# Wnt signaling pathway - Anoplophora glabripennis (Asian longhorned beetle)
KEGG pathway agb04310
Organism: Anoplophora glabripennis (Asian longhorned beetle) (Eukaryotes > Animals > Insects > Coleoptera)
Derived from the reference map by orthology, which does not show that the pathway is active here.
Class: Environmental Information Processing > Signal transduction

Wnt proteins are secreted morphogens that are required for basic developmental processes, such as cell-fate specification, progenitor-cell proliferation and the control of asymmetric cell division, in many different species and organs. There are at least three different Wnt pathways: the canonical pathway, the planar cell polarity (PCP) pathway and the Wnt/Ca2+ pathway. In the canonical Wnt pathway, the major effect of Wnt ligand binding to its receptor is the stabilization of cytoplasmic beta-catenin through inhibition of the bea-catenin degradation complex. Beta-catenin is then free to enter the nucleus and activate Wnt-regulated genes through its interaction with TCF (T-cell factor) family transcription factors and concomitant recruitment of coactivators. Planar cell polarity (PCP) signaling leads to the activation of the small GTPases RHOA (RAS homologue gene-family member A) and RAC1, which activate the stress kinase JNK (Jun N-terminal kinase) and ROCK (RHO-associated coiled-coil-containing protein kinase 1) and leads to remodelling of the cytoskeleton and changes in cell adhesion and motility. WNT-Ca2+ signalling is mediated through G proteins and phospholipases and leads to transient increases in cytoplasmic free calcium that subsequently activate the kinase PKC (protein kinase C) and CAMKII (calcium calmodulin mediated kinase II) and the phosphatase calcineurin.

Interactions and regulation (reference wiring, genes placed by orthology):
* Key: -> activation, -| inhibition, => induced expression, =| repressed expression, --- binding, -+- dissociation, ..> indirect effect, -/- lost interaction, ... state change.
* por -> Wnt6 group (Wnt6, Wnt10, wg, 108909664 [WNT4], 108910583 [WNT5], 108915533 [WNT6], 108912888 [WNT7], 108906942 [WNT8], 108909121 [WNT9], 108910690 [WNT11])
* Wnt6 group -> fz group (fz, 108913822 [FZD4], 108909394 [FZD5_8], 108910262 [FZD9_10]); arr
* arr --- fz group
* fz group ..> dsh
* dsh -| sgg
* dsh --- CkIIalpha/CkIIbeta/108905604 [CSNK2A]
* sgg --- 108906260 [FRAT2]
* sgg -| 108910042 [CTNNB1] (phosphorylation)
* 108906260 [FRAT2] --- dsh
* 108910042 [CTNNB1] -> pan
* pan => Jra; 108911534 [CCND2]/108909684 [CCND3]
* Notum -| Wnt6 group
* Pka-C1/108904298 [PKA]/108914153 [PKA] --- 108904840 [PSEN1]
* Pka-C1/108904298 [PKA]/108914153 [PKA] -| sgg
* Pka-C1/108904298 [PKA]/108914153 [PKA] phosphorylates 108910042 [CTNNB1]
* 108904840 [PSEN1] -> 108910042 [CTNNB1]
* 108915004 [CSNK1A] --- Axn; 108910042 [CTNNB1]
* Axn --- 108912748 [CSNK1E]; dsh; sgg; 108913937 [APC]; 108910042 [CTNNB1]
* 108913937 [APC] --- 108910042 [CTNNB1]; dsh
* 108915161 [LZTS2] -| 108910042 [CTNNB1]
* Sirt1 -| 108910042 [CTNNB1]
* pont --- pan; 108910042 [CTNNB1]
* Med -> pan
* nej --- pan
* shf -| Wnt6 group
* 108916304 [BAMBI] -> arr; fz group (binding/association)
* 108916304 [BAMBI] -> dsh
* 108915382 [APCDD1] -| Wnt6 group; arr
* 108914996 [TP53] ..> sina group (sina, 108904334 [SIAH1], 108904337 [SIAH1], 108904349 [SIAH1], 108904948 [SIAH1], 108905051 [SIAH1], 108905103 [SIAH1], 108905614 [SIAH1], 108906081 [SIAH1], 108906082 [SIAH1], 108906088 [SIAH1], 108906292 [SIAH1], 108907924 [SIAH1], 108907940 [SIAH1], 108908147 [SIAH1], 108909585 [SIAH1], 108911435 [SIAH1], 108911439 [SIAH1], 108912476 [SIAH1], 108912477 [SIAH1], 108912479 [SIAH1], 108912959 [SIAH1], 108914355 [SIAH1], 111692937 [SIAH1], 111692997 [SIAH1])
* sina group --- 108912783 [CACYBP]; 108910042 [CTNNB1]
* 108912783 [CACYBP] --- 108914919 [SKP1]
* 108914919 [SKP1] --- ebi
* ebi --- 108913937 [APC]
* ebi ubiquitinates 108910042 [CTNNB1]
* 108913937 [APC] --- 108914919 [SKP1]
* slmb ubiquitinates 108910042 [CTNNB1]
* slmb --- 108914919 [SKP1]
* 108914919 [SKP1] --- 108904357 [CUL1]
* 108904357 [CUL1] --- Roc1a
* CtBP -| pan
* gro/108913147 [GRO] -| pan
* p120ctn -| pan
* Rho1 ..> bsk
* Rho1 -+- DAAM
* DAAM --- dsh
* dsh ..> Rac1 group (Rac1, Mtl, 108903310 [RAC1], 108903602 [RAC1])
* dsh --- Vang; 108910710 [PRICKLE]
* 108910710 [PRICKLE] --- Vang
* Rac1 group -> bsk
* 108910690 [WNT11] -> fz group
* fz group --- dlp; 108904615 [ROR1]/108917564 [ROR1]; dnt/108916123 [RYK]
* 108910583 [WNT5] -> fz group
* fz group ..> norpA/Plc21C
* norpA/Plc21C is linked to CaMKII, 108908259 [PPP3C]/108912593 [PPP3R] and Pkc53E via Calcium cation

Genes:
* por (108907390): protein-serine O-palmitoleoyltransferase porcupine [K00181; EC 2.3.1.250]
* wg (108909122): protein Wnt-1 isoform X1 [K03209]
* 108909664: protein Wnt-1-like [K00408]
* 108910583: protein Wnt-5b-like [K00444]
* Wnt6 (108909120): protein Wnt-6 [K00445]
* 108915533: protein Wnt-6 [K00445]
* 108912888: protein Wnt-2-like [K00572]
* 108906942: protein Wnt-8b-like [K00714]
* 108909121: protein Wnt-4-like [K01064]
* Wnt10 (108917929): protein Wnt-10a [K01357]
* 108910690: protein Wnt-11b-2-like [K01384]
* Notum (108909752): palmitoleoyl-protein carboxylesterase NOTUM [K19882; EC 3.1.1.98]
* shf (108907357): protein shifted isoform X1 [K01691]
* dally (108904173): division abnormally delayed protein [K02306]
* rk (108911291): lutropin-choriogonadotropic hormone receptor [K08399]
* fz (108903612): frizzled-2 [K02432]
* 108913822: frizzled-4 [K02354]
* 108909394: frizzled-2 [K02375]
* 108910262: frizzled-4 [K02842]
* arr (108912003): low-density lipoprotein receptor-related protein 6 isoform X1 [K03068]
* 108916304: uncharacterized protein LOC108916304 [K10162]
* 108915382: protein APCDD1-like [K25812]
* 108912748: casein kinase I isoform X1 [K08960; EC 2.7.11.1]
* dsh (108907001): segment polarity protein dishevelled homolog DVL-3 isoform X1 [K02353]
* 108906260: uncharacterized protein LOC108906260 [K03096]
* 108905604: casein kinase II subunit alpha isoform X1 [K03097; EC 2.7.11.1]
* CkIIalpha (108907494): casein kinase II subunit alpha isoform X1 [K03097; EC 2.7.11.1]
* CkIIbeta (108905312): casein kinase II subunit beta isoform X1 [K03115]
* sgg (108911124): glycogen synthase kinase-3 beta isoform X1 [K03083; EC 2.7.11.26]
* 108910042: armadillo segment polarity protein isoform X1 [K02105]
* Axn (108903951): axin-1 [K02157]
* 108913937: adenomatous polyposis coli protein isoform X1 [K02085]
* 108915004: casein kinase I isoform X1 [K08957; EC 2.7.11.1]
* pan (108911640): protein pangolin, isoforms A/H/I/S-like isoform X1 [K04491]
* 108915161: leucine zipper putative tumor suppressor 2 homolog [K26471]
* Cby (108915780): protein chibby homolog 1 isoform X1 [K23402]
* 108913512: colorectal mutant cancer protein [K26734]
* Sirt1 (108908273): NAD-dependent protein deacetylase sirtuin-1 [K11411; EC 2.3.1.286]
* CtBP (108911361): C-terminal-binding protein isoform X1 [K04496; EC 1.1.1.428]
* gro (108907394): protein groucho isoform X1 [K04497]
* 108913147: transducin-like enhancer protein 4 [K04497]
* p120ctn (108905221): catenin delta-2 isoform X1 [K23491]
* nej (108911742): CREB-binding protein isoform X1 [K04498; EC 2.3.1.48]
* pont (108917657): ruvB-like helicase 1 [K04499; EC 5.6.2.4]
* Med (108906834): mothers against decapentaplegic homolog 4 isoform X1 [K04501]
* Smox (108913028): mothers against decapentaplegic homolog 3 [K23605]
* 108903524: mitogen-activated protein kinase kinase kinase 7 [K04427; EC 2.7.11.25]
* Jra (111691268): transcription factor jun-D-like [K04448]
* 108911534: G1/S-specific cyclin-D2-like [K10151]
* 108909684: G1/S-specific cyclin-D3-like [K10152]
* 108904840: presenilin homolog [K04505; EC 3.4.23.-]
* 108904298: cAMP-dependent protein kinase catalytic subunit-like [K04345; EC 2.7.11.11]
* Pka-C1 (108906362): cAMP-dependent protein kinase catalytic subunit [K04345; EC 2.7.11.11]
* 108914153: cAMP-dependent protein kinase catalytic subunit alpha-like [K04345; EC 2.7.11.11]
* 108914996: cellular tumor antigen p53 [K04451]
* 108904334: uncharacterized protein LOC108904334 [K04506; EC 2.3.2.27]
* 108904337: uncharacterized protein LOC108904337 [K04506; EC 2.3.2.27]
* 108904349: uncharacterized protein LOC108904349 [K04506; EC 2.3.2.27]
* 108904948: E3 ubiquitin-protein ligase sina [K04506; EC 2.3.2.27]
* 108905051: E3 ubiquitin-protein ligase SIAH1-like [K04506; EC 2.3.2.27]
* 108905103: E3 ubiquitin-protein ligase SIAH1-like [K04506; EC 2.3.2.27]
* 108905614: uncharacterized protein LOC108905614 [K04506; EC 2.3.2.27]
* 108906081: uncharacterized protein LOC108906081 [K04506; EC 2.3.2.27]
* 108906082: E3 ubiquitin-protein ligase sina [K04506; EC 2.3.2.27]
* 108906088: E3 ubiquitin-protein ligase SIAH1B-like [K04506; EC 2.3.2.27]
* 108906292: uncharacterized protein LOC108906292 [K04506; EC 2.3.2.27]
* 108907924: E3 ubiquitin-protein ligase SIAH1-like [K04506; EC 2.3.2.27]
* 108907940: E3 ubiquitin-protein ligase siah2-like [K04506; EC 2.3.2.27]
* 108908147: uncharacterized protein LOC108908147 [K04506; EC 2.3.2.27]
* 108909585: putative E3 ubiquitin-protein ligase SINAT1 [K04506; EC 2.3.2.27]
* 108911435: uncharacterized protein LOC108911435 [K04506; EC 2.3.2.27]
* 108911439: uncharacterized protein LOC108911439 [K04506; EC 2.3.2.27]
* 108912476: putative E3 ubiquitin-protein ligase SINA-like 9 [K04506; EC 2.3.2.27]
* 108912477: E3 ubiquitin-protein ligase siah2-like [K04506; EC 2.3.2.27]
* 108912479: E3 ubiquitin-protein ligase siah2-like [K04506; EC 2.3.2.27]
* 108912959: uncharacterized protein LOC108912959 [K04506; EC 2.3.2.27]
* 108914355: uncharacterized protein LOC108914355 isoform X1 [K04506; EC 2.3.2.27]
* sina (108916612): E3 ubiquitin-protein ligase SIAH1 isoform X1 [K04506; EC 2.3.2.27]
* 111692937: E3 ubiquitin-protein ligase SIAH1-like [K04506; EC 2.3.2.27]
* 111692997: E3 ubiquitin-protein ligase sina-like [K04506; EC 2.3.2.27]
* 108912783: calcyclin-binding protein [K04507]
* 108914919: S-phase kinase-associated protein 1 [K03094]
* ebi (108914174): F-box-like/WD repeat-containing protein TBL1XR1 [K04508]
* slmb (108917882): beta-TrCP isoform X1 [K03362]
* 108904357: cullin-1 isoform X1 [K03347]
* Roc1a (108917391): RING-box protein 1A [K03868; EC 2.3.2.32]
* stan (108905308): protocadherin-like wing polarity protein stan [K04600]
* Vang (108909548): vang-like protein 2 [K04510]
* 108910710: protein prickle-like [K04511]
* DAAM (108906143): disheveled-associated activator of morphogenesis 1 [K04512]
* Rho1 (108908151): ras-like GTP-binding protein Rho1 [K04513]
* 108903310: ras-like GTP-binding protein RhoL [K04392]
* 108903602: ras-like GTP-binding protein RhoL [K04392]
* Rac1 (108909622): ras-related protein Rac1 [K04392]
* Mtl (108910013): ras-related C3 botulinum toxin substrate 1 [K04392]
* bsk (108903975): stress-activated protein kinase JNK isoform X1 [K04440; EC 2.7.11.24]
* dlp (108905796): glypican-6 [K08110]
* 108904615: tyrosine-protein kinase transmembrane receptor Ror isoform X1 [K05122; EC 2.7.10.1]
* 108917564: BDNF/NT-3 growth factors receptor isoform X1 [K05122; EC 2.7.10.1]
* 108916123: tyrosine-protein kinase Dnt-like [K05128; EC 2.7.10.1]
* dnt (108917008): tyrosine-protein kinase Drl [K05128; EC 2.7.10.1]
* norpA (108905453): 1-phosphatidylinositol 4,5-bisphosphate phosphodiesterase isoform X1 [K05858; EC 3.1.4.11]
* Plc21C (108906145): 1-phosphatidylinositol 4,5-bisphosphate phosphodiesterase classes I and II isoform X1 [K05858; EC 3.1.4.11]
* CaMKII (108910834): calcium/calmodulin-dependent protein kinase type II alpha chain isoform X1 [K04515; EC 2.7.11.17]
* 108908259: serine/threonine-protein phosphatase 2B catalytic subunit 2-like isoform X1 [K04348; EC 3.1.3.16]
* 108912593: calcineurin subunit B type 2 [K06268]
* Pkc53E (108905182): protein kinase C, brain isozyme isoform X1 [K02677; EC 2.7.11.13]

Compounds on the reference map, across all species:
Calcium cation

Related pathways:
* Ubiquitin mediated proteolysis; TGF-beta signaling pathway
